Hydrogen sulfide biosynthesis in Aquirhabdus parva

Class: Sulfur metabolism. Proteins placed by automatic annotation (unreviewed entries).

Sub-pathway: sulfite from sulfate
Step 1 of 3: sulfate adenylyltransferase (EC 2.7.7.4). Genes: sat (HYN46_09210, A0A345P6U1)
  sulfate + ATP + H(+) = adenosine 5'-phosphosulfate + diphosphate [RHEA:18133]
Step 2 of 3: adenylyl-sulfate kinase (EC 2.7.1.25). Genes: cysC (HYN46_10215, A0A345PBJ1)
  adenosine 5'-phosphosulfate + ATP = 3'-phosphoadenylyl sulfate + ADP + H(+) [RHEA:24152]
